A KEGG organism pathway
Organism: Acinetobacter seifertii (Prokaryotes > Bacteria > other Gammaproteobacteria > Acinetobacter)
Projected from a reference pathway through KEGG orthologs, so not all of it need apply to this organism.

Reaction sequence 1 (genes listed for only part of it)
Step 1: L-Leucine <=> 4-Methyl-2-oxopentanoate. L-Leucine + 2-Oxoglutarate <=> 4-Methyl-2-oxopentanoate + L-Glutamate (R01090, EC 2.6.1.42). Catalysed by branched-chain amino acid aminotransferase: I8T81_02960.
Step 2: 4-Methyl-2-oxopentanoate + Enzyme N6-(lipoyl)lysine => [Dihydrolipoyllysine-residue (2-methylpropanoyl)transferase] S-(3-methylbutanoyl)dihydrolipoyllysine. Reaction R07601 then R07602. No gene is listed for this step.
Step 3: [Dihydrolipoyllysine-residue (2-methylpropanoyl)transferase] S-(3-methylbutanoyl)dihydrolipoyllysine => 3-Methylbutanoyl-CoA + Enzyme N6-(dihydrolipoyl)lysine. Reaction R04097. No gene is listed for this step.
Step 4: Enzyme N6-(dihydrolipoyl)lysine => Enzyme N6-(lipoyl)lysine. Enzyme N6-(dihydrolipoyl)lysine + NAD+ <=> Enzyme N6-(lipoyl)lysine + NADH + H+ (R07618, EC 1.8.1.4). Catalysed by dihydrolipoyl dehydrogenase: I8T81_02800, lpdA (I8T81_04050), lpdA (I8T81_10150).
Step 5: From the product of step 3: 3-Methylbutanoyl-CoA => 3-Methylcrotonyl-CoA. 3-Methylbutanoyl-CoA + FAD <=> 3-Methylcrotonyl-CoA + FADH2 (R04095, EC 1.3.8.4, 1.3.8.7). Catalysed by acyl-CoA dehydrogenase: I8T81_02615, I8T81_08655, I8T81_10435, I8T81_13405; isovaleryl-CoA dehydrogenase: I8T81_11685.
Step 6: 3-Methylcrotonyl-CoA => 3-Methylglutaconyl-CoA. ATP + 3-Methylcrotonyl-CoA + HCO3- <=> ADP + Orthophosphate + 3-Methylglutaconyl-CoA (R04138, EC 6.4.1.4). Catalysed by 3-methylcrotonyl-CoA carboxylase alpha subunit: I8T81_11700; 3-methylcrotonyl-CoA carboxylase beta subunit: I8T81_11690.
Step 7: 3-Methylglutaconyl-CoA <=> (S)-3-Hydroxy-3-methylglutaryl-CoA. (S)-3-Hydroxy-3-methylglutaryl-CoA <=> 3-Methylglutaconyl-CoA + H2O (R02085, EC 4.2.1.18). Catalysed by methylglutaconyl-CoA hydratase: I8T81_11695.
Step 8: (S)-3-Hydroxy-3-methylglutaryl-CoA => Acetoacetate. (S)-3-Hydroxy-3-methylglutaryl-CoA <=> Acetyl-CoA + Acetoacetate (R01360, EC 4.1.3.4). Catalysed by hydroxymethylglutaryl-CoA lyase: I8T81_11705.

Further reactions
Propanoyl-CoA => (S)-Methylmalonyl-CoA. ATP + Propanoyl-CoA + HCO3- <=> ADP + Orthophosphate + (S)-Methylmalonyl-CoA (R01859, EC 6.4.1.3). Catalysed by acetyl-CoA/propionyl-CoA/long-chain acyl-CoA carboxylase, biotin carboxylase, biotin carboxyl carrier protein: I8T81_12350.
(S)-2-Methylbutanoyl-CoA => 2-Methylbut-2-enoyl-CoA. (S)-2-Methylbutanoyl-CoA + Acceptor <=> 2-Methylbut-2-enoyl-CoA + Reduced acceptor (R03172, EC 1.3.8.1, 1.3.8.7). Catalysed by butyryl-CoA dehydrogenase: I8T81_18170; acyl-CoA dehydrogenase: I8T81_02615, I8T81_08655, I8T81_10435, I8T81_13405.
2-Methylbut-2-enoyl-CoA => (2S,3S)-3-Hydroxy-2-methylbutanoyl-CoA. (2S,3S)-3-Hydroxy-2-methylbutanoyl-CoA <=> 2-Methylbut-2-enoyl-CoA + H2O (R04204, EC 4.2.1.17). Catalysed by enoyl-CoA hydratase: I8T81_11765, I8T81_12050, I8T81_18165; 3-hydroxyacyl-CoA dehydrogenase / enoyl-CoA hydratase / 3-hydroxybutyryl-CoA epimerase: I8T81_03235; 3-hydroxyacyl-CoA dehydrogenase / enoyl-CoA hydratase / 3-hydroxybutyryl-CoA epimerase / enoyl-CoA isomerase: fadB (I8T81_17215).
(2S,3S)-3-Hydroxy-2-methylbutanoyl-CoA <=> 2-Methylacetoacetyl-CoA. (2S,3S)-3-Hydroxy-2-methylbutanoyl-CoA + NAD+ <=> 2-Methylacetoacetyl-CoA + NADH + H+ (R04203, EC 1.1.1.35). Catalysed by 3-hydroxyacyl-CoA dehydrogenase / enoyl-CoA hydratase / 3-hydroxybutyryl-CoA epimerase: I8T81_03235; 3-hydroxyacyl-CoA dehydrogenase / enoyl-CoA hydratase / 3-hydroxybutyryl-CoA epimerase / enoyl-CoA isomerase: fadB.
2-Methylacetoacetyl-CoA => Propanoyl-CoA + Acetyl-CoA. Propanoyl-CoA + Acetyl-CoA <=> CoA + 2-Methylacetoacetyl-CoA (R00927, EC 2.3.1.16). Catalysed by acetyl-CoA acyltransferase: fadA (I8T81_17220).
Acetyl-CoA <=> Acetoacetyl-CoA. 2 Acetyl-CoA <=> CoA + Acetoacetyl-CoA (R00238, EC 2.3.1.16, 2.3.1.9). Catalysed by acetyl-CoA C-acetyltransferase: I8T81_03240, I8T81_03280, I8T81_07485, I8T81_10055; acetyl-CoA acyltransferase: fadA.
2-Methylpropanoyl-CoA => 2-Methylprop-2-enoyl-CoA. 2-Methylpropanoyl-CoA + Acceptor <=> 2-Methylprop-2-enoyl-CoA + Reduced acceptor (R02661, EC 1.3.8.1, 1.3.8.7). Catalysed by butyryl-CoA dehydrogenase: I8T81_18170; acyl-CoA dehydrogenase: I8T81_02615, I8T81_08655, I8T81_10435, I8T81_13405.
2-Methylprop-2-enoyl-CoA => (S)-3-Hydroxyisobutyryl-CoA. 2-Methylprop-2-enoyl-CoA + H2O <=> (S)-3-Hydroxyisobutyryl-CoA (R04224, EC 4.2.1.17). Catalysed by enoyl-CoA hydratase: I8T81_11765, I8T81_12050, I8T81_18165; 3-hydroxyacyl-CoA dehydrogenase / enoyl-CoA hydratase / 3-hydroxybutyryl-CoA epimerase: I8T81_03235; 3-hydroxyacyl-CoA dehydrogenase / enoyl-CoA hydratase / 3-hydroxybutyryl-CoA epimerase / enoyl-CoA isomerase: fadB.
(S)-3-Hydroxyisobutyrate <=> (S)-Methylmalonate semialdehyde. (S)-3-Hydroxyisobutyrate + NAD+ <=> (S)-Methylmalonate semialdehyde + NADH + H+ (R05066, EC 1.1.1.31). Catalysed by 3-hydroxyisobutyrate dehydrogenase: mmsB (I8T81_18180).
3-Methylcrotonyl-CoA <=> 3-Hydroxyisovaleryl-CoA. 3-Hydroxyisovaleryl-CoA <=> 3-Methylcrotonyl-CoA + H2O (R04137, EC 4.2.1.17). Catalysed by enoyl-CoA hydratase: I8T81_11765, I8T81_12050, I8T81_18165; 3-hydroxyacyl-CoA dehydrogenase / enoyl-CoA hydratase / 3-hydroxybutyryl-CoA epimerase: I8T81_03235; 3-hydroxyacyl-CoA dehydrogenase / enoyl-CoA hydratase / 3-hydroxybutyryl-CoA epimerase / enoyl-CoA isomerase: fadB.
Acetoacetate <=> Acetoacetyl-CoA. Succinyl-CoA + Acetoacetate <=> Succinate + Acetoacetyl-CoA (R00410, EC 2.8.3.5). Catalysed by 3-oxoacid CoA-transferase subunit A: I8T81_10040; 3-oxoacid CoA-transferase subunit B: I8T81_10045.
L-Valine <=> 3-Methyl-2-oxobutanoic acid. L-Valine + 2-Oxoglutarate <=> 3-Methyl-2-oxobutanoic acid + L-Glutamate (R01214, EC 2.6.1.42). Catalysed by branched-chain amino acid aminotransferase: I8T81_02960.
2-Methyl-3-oxopropanoate => Propanoyl-CoA. 2-Methyl-3-oxopropanoate + CoA + NAD+ <=> Propanoyl-CoA + CO2 + NADH + H+ (R00922, EC 1.2.1.27). Catalysed by malonate-semialdehyde dehydrogenase (acetylating) / methylmalonate-semialdehyde dehydrogenase: I8T81_06415, I8T81_08485, I8T81_18185.
L-Isoleucine <=> (S)-3-Methyl-2-oxopentanoic acid. L-Isoleucine + 2-Oxoglutarate <=> (S)-3-Methyl-2-oxopentanoic acid + L-Glutamate (R02199, EC 2.6.1.42). Catalysed by branched-chain amino acid aminotransferase: I8T81_02960.
L-3-Aminoisobutanoate <=> (S)-Methylmalonate semialdehyde. L-Alanine + (S)-Methylmalonate semialdehyde <=> Pyruvate + L-3-Aminoisobutanoate (R04187, EC 2.6.1.18). Catalysed by beta-alanine--pyruvate transaminase: I8T81_06410.
L-3-Aminoisobutanoate <=> (S)-Methylmalonate semialdehyde. L-3-Aminoisobutanoate + 2-Oxoglutarate <=> (S)-Methylmalonate semialdehyde + L-Glutamate (R04188, EC 2.6.1.22). Catalysed by 4-aminobutyrate aminotransferase / (S)-3-amino-2-methylpropionate transaminase / 5-aminovalerate transaminase: I8T81_12445.

Name of this pathway: Valine, leucine and isoleucine degradation - Acinetobacter seifertii
KEGG pathway asei00280
Class: Metabolism > Amino acid metabolism
